Organism: Brassica rapa
Source: MapMan bin assignment (PLAZA 5.0)

Genes assigned to this bin (3):
- BraA02t07972Z
- BraA01t00991Z
- BraA03t14213Z

MapMan bin: Coenzyme metabolism > chlorophyll metabolism > chlorophyll biosynthesis > magnesium-chelatase complex > component CHLI
Identifier: 7.13.1.1.3
Parent bin: Coenzyme metabolism > chlorophyll metabolism > chlorophyll biosynthesis > magnesium-chelatase complex
